Organism: Calamus simplicifolius
Source: MapMan bin assignment (PLAZA 5.0)

Genes assigned to this bin (2):
- CALSI_Maker00005320
- CALSI_Maker00031661

MapMan bin: Protein homeostasis > ubiquitin-proteasome system > 26S proteasome > 19S regulatory particle > non-ATPase components > regulatory component RPN3
Identifier: 19.2.5.2.2.3
Parent bin: Protein homeostasis > ubiquitin-proteasome system > 26S proteasome > 19S regulatory particle > non-ATPase components
